# Vancomycin resistance - Aeromonas rivuli
KEGG pathway ariv01502
Organism: Aeromonas rivuli (Prokaryotes > Bacteria > other Gammaproteobacteria > Aeromonas)
Projected from a reference pathway through KEGG orthologs, so not all of it need apply to this organism.
Class: Human Diseases > Drug resistance: antimicrobial

Genes:
KYK33_09615: D-alanine--D-alanine ligase [K01921; EC 6.3.2.4]
alr (KYK33_15950): alanine racemase [K01775; EC 5.1.1.1]
murF (KYK33_02495): UDP-N-acetylmuramoyl-tripeptide--D-alanyl-D-alanine ligase [K01929; EC 6.3.2.10]
mraY (KYK33_02500): phospho-N-acetylmuramoyl-pentapeptide-transferase [K01000; EC 2.7.8.13]
murG (KYK33_02515): undecaprenyldiphospho-muramoylpentapeptide beta-N-acetylglucosaminyltransferase [K02563; EC 2.4.1.227]
